Transferases: transferring nitrogenous groups (EC 2.6) in the metabolic network rhea_XENTR of Xenopus tropicalis (Western clawed frog) (Silurana tropicalis)

- kynurenine--oxoglutarate transaminase: kynurenate + L-glutamate + H2O <=> 2-oxoglutarate + L-kynurenine [generic compartment 1]. Genes: got2. EC 2.6.1.7
- aspartate transaminase: L-aspartate + 2-oxoglutarate <=> oxaloacetate + L-glutamate [generic compartment 1]. Genes: got2. EC 2.6.1.1
- alanine transaminase: L-alanine + 2-oxoglutarate <=> pyruvate + L-glutamate [generic compartment 1]. Genes: gpt. EC 2.6.1.2
